Arginine and proline metabolism in Bacteroides uniformis ERR2230106
Subsystem of AGORA2 Bacteroides uniformis ERR2230106, a genome-scale metabolic model of Bacteroides uniformis ERR2230106, version 2.01. It holds 15 reactions and 16 genes.

1. 5-deoxyadenosine nuclosidase (5DOAN)
   5-Deoxyadenosine + H2O -> 5-deoxyribose + Adenine  (cytosol)

2. acetylglutamate kinase (ACGK), EC 2.7.2.8
   N-acetyl-L-glutamate(2-) + ATP -> N-acetyl-L-gamma-glutamyl phosphate(3-) + ADP  (cytosol)
   Genes: ERR2230106.contigs.RAST.CDS.3757
   MetaNetX MNXR382

3. N-acetylornithine carbamoyltransferase (ACOCT), EC 2.1.3.9
   N(2)-acetyl-L-ornithine + Carbamoyl phosphate -> N-Acetyl-L-citrulline + phosphate  (cytosol)
   Genes: ERR2230106.contigs.RAST.CDS.1383
   MetaNetX MNXR8742

4. acetylornithine transaminase (ACOTA), EC 2.6.1.11
   N(2)-acetyl-L-ornithine + 2-Oxoglutarate <-> 2-acetamido-5-oxopentanoate + L-glutamate  (cytosol)
   Genes: ERR2230106.contigs.RAST.CDS.1403
   MetaNetX MNXR30610

5. glutamate 5-kinase (GLU5K), EC 2.7.2.11
   ATP + L-glutamate -> ADP + L-Glutamate 5-phosphate  (cytosol)
   Genes: ERR2230106.contigs.RAST.CDS.1385
   MetaNetX MNXR32778

6. Glutamate-5-semialdehyde dehydrogenase, reversible (G5SDr), EC 1.2.1.41
   L-Glutamate 5-phosphate + H+ + NADPH <-> L-Glutamate 5-semialdehyde + NADP+ + phosphate  (cytosol)
   Genes: ERR2230106.contigs.RAST.CDS.1384
   MetaNetX MNXR2454

7. arginine decarboxylase (ARGDC), EC 4.1.1.19
   L-arginine + H+ -> agmatinium(2+) + CO2  (cytosol)
   Genes: ERR2230106.contigs.RAST.CDS.3756
   MetaNetX MNXR778

8. Agmantine deiminase (AGMD), EC 3.5.3.12
   agmatinium(2+) + H2O -> N-Carbamoylputrescine + Ammonium  (cytosol)
   Genes: ERR2230106.contigs.RAST.CDS.1987
   MetaNetX MNXR81576

9. L-Erythro-4-Hydroxyglutamate:2-Oxoglutarate Aminotransferase (EHGLAT), EC 2.6.1.1
   2-Oxoglutarate + erythro-4-hydroxy-L-glutamate(1-) -> 4-hydroxy-2-oxoglutarate(2-) + L-glutamate  (cytosol)
   Genes: ERR2230106.contigs.RAST.CDS.2274 or ERR2230106.contigs.RAST.CDS.1494 or ERR2230106.contigs.RAST.CDS.334 or ERR2230106.contigs.RAST.CDS.917
   MetaNetX MNXR33771

10. 2-dehydro-3-deoxy-phosphogluconate aldolase (DDPGA), EC 4.1.2.14
   4-hydroxy-2-oxoglutarate(2-) <-> glyoxylate + Pyruvate  (cytosol)
   Genes: ERR2230106.contigs.RAST.CDS.480 and ERR2230106.contigs.RAST.CDS.480
   MetaNetX MNXR1487

11. methylthioadenosine nucleosidase (MTAN), EC 3.2.2.16
   5-Methylthioadenosine + H2O -> 5-Methylthio-D-ribose + Adenine  (cytosol)
   Genes: (ERR2230106.contigs.RAST.CDS.2513 or ERR2230106.contigs.RAST.CDS.4076) and (ERR2230106.contigs.RAST.CDS.2513 or ERR2230106.contigs.RAST.CDS.4076)
   MetaNetX MNXR3638

12. L-ProlineNADP+ 5-oxidoreductase (P5CRyr), EC 1.5.1.2
   NADP+ + L-proline <-> 1-Pyrroline-5-carboxylate + 2 H+ + NADPH  (cytosol)
   Genes: ERR2230106.contigs.RAST.CDS.1402
   MetaNetX MNXR7299

13. L-ProlineNAD+ 5-Oxidoreductase (PRO1x), EC 1.5.1.2, 1.5.99.8
   NAD+ + L-proline -> 1-Pyrroline-5-carboxylate + 2 H+ + NADH  (cytosol)
   Genes: ERR2230106.contigs.RAST.CDS.1402
   Rhea 14108; KEGG R01248; MetaNetX MNXR102303

14. Spermidine acetyltransferase (SPMDAT1), EC 2.3.1.57
   Acetyl-CoA + Spermidine -> N(1)-acetylspermidinium(2+) + CoA + H+  (cytosol)
   Genes: ERR2230106.contigs.RAST.CDS.2278
   MetaNetX MNXR104491

15. Spermidine acetyltransferase (N8) (SPMDAT2), EC 2.3.1.57, 2.6.1.29
   Acetyl-CoA + Spermidine -> CoA + H+ + N(8)-acetylspermidinium(2+)  (cytosol)
   Genes: ERR2230106.contigs.RAST.CDS.2278
   MetaNetX MNXR104492